AGORA2 Alloprevotella tannerae ATCC 51259: Histidine metabolism
Organism: Alloprevotella tannerae ATCC 51259
5 reactions and 10 genes.

1. Histidase, EC 4.3.1.3
   L-histidine -> Ammonium + Urocanate  (cytosol)
   Genes: g.2651.peg.1821 or g.2651.peg.101

2. Urocanase, EC 4.2.1.49
   H2O + Urocanate -> 4-Imidazolone-5-propanoate  (cytosol)
   Genes: g.2651.peg.1226 or g.2651.peg.963

3. Imidazolonepropionase, EC 3.5.2.7
   4-Imidazolone-5-propanoate + H2O -> N-Formimidoyl-L-glutamate + H+  (cytosol)
   Genes: g.2651.peg.1962 or g.2651.peg.812

4. formimidoylglutamase, EC 3.5.3.8
   N-Formimidoyl-L-glutamate + H2O + H+ -> Formamide + L-glutamate  (cytosol)
   Genes: g.2651.peg.2735 or g.2651.peg.4589

5. Histidinol-phosphate aminotransferase (EC 2.6.1.9)
   2-Oxoglutarate + L-Histidinol phosphate <-> L-glutamate + 3-(Imidazol-4-yl)-2-oxopropyl phosphate  (cytosol)
   Genes: (g.2651.peg.1951 or g.2651.peg.3140) and unknown gene

Genes: g.2651.peg.2735, g.2651.peg.4589, g.2651.peg.1821, g.2651.peg.101, g.2651.peg.1951, g.2651.peg.3140, g.2651.peg.1962, g.2651.peg.812, g.2651.peg.1226, g.2651.peg.963